Lipid metabolism > lipid trafficking > endoplasmic reticulum-plasma membrane lipid transfer > lipid transfer protein (ORP3a)
Durio zibethinus, MapMan bin assignment (PLAZA 5.0)

Identifier: 5.8.1.1
Parent bin: Lipid metabolism > lipid trafficking > endoplasmic reticulum-plasma membrane lipid transfer

Genes assigned to this bin (3):
- Duzib128G1598
- Duzib168G0354
- Duzib093G1170
